L-serine biosynthesis in Bifidobacterium simiarum

Class: Amino-acid biosynthesis. Proteins placed by automatic annotation (unreviewed entries).

Sub-pathway: L-serine from 3-phospho-D-glycerate
Step 1 of 3: phosphoglycerate dehydrogenase (EC 1.1.1.95); 2-oxoglutarate reductase (EC 1.1.1.399). Genes: CSQ87_01170 (A0A2M9HH66)
  (2R)-3-phosphoglycerate + NAD(+) = 3-phosphooxypyruvate + NADH + H(+) [RHEA:12641]
  (R)-2-hydroxyglutarate + NAD(+) = 2-oxoglutarate + NADH + H(+) [RHEA:49612]
Step 2 of 3: phosphoserine transaminase (EC 2.6.1.52). Genes: serC (CSQ87_07695, A0A2M9HDE6)
  O-phospho-L-serine + 2-oxoglutarate = 3-phosphooxypyruvate + L-glutamate [RHEA:14329]
  4-(phosphooxy)-L-threonine + 2-oxoglutarate = (R)-3-hydroxy-2-oxo-4-phosphooxybutanoate + L-glutamate [RHEA:16573]
Step 3 of 3: phosphoserine phosphatase (EC 3.1.3.3). Genes: serB (CSQ87_00215, A0A2M9HGS1)
  O-phospho-L-serine + H2O = L-serine + phosphate [RHEA:21208]
  O-phospho-D-serine + H2O = D-serine + phosphate [RHEA:24873]
